One subsystem of 10089 (GEMsforTrophicLevels), a genome-scale metabolic model of Mus caroli: 16 reactions and 28 genes.

- formylglutathione + H2O → formate + GSH + H+ in the cytosol. HMR_3937 (EC 3.1.2.12), encoded by Esd [MGP_CAROLIEiJ_G0019506]. PMID 18288723.
- 2 GSH + H2O2 → GSSG + 2 H2O in the cytosol. HMR_4116 (EC 1.11.1.9, 1.11.1.15), encoded by Prdx6 [MGP_CAROLIEiJ_G0014763] or MGP_CAROLIEiJ_G0015562 or Gpx3 [MGP_CAROLIEiJ_G0016363] or Gpx2 [MGP_CAROLIEiJ_G0017872] or Gpx6 [MGP_CAROLIEiJ_G0018266] or Gpx8 [MGP_CAROLIEiJ_G0018902] or Prdx5 [MGP_CAROLIEiJ_G0022614] or Prdx3 [MGP_CAROLIEiJ_G0023124] or MGP_CAROLIEiJ_G0023704 or Gpx7 [MGP_CAROLIEiJ_G0026267] or Prdx1 [MGP_CAROLIEiJ_G0026338] or Prdx2 [MGP_CAROLIEiJ_G0031320] or Gpx1 [MGP_CAROLIEiJ_G0032684]. PMID 12427732, 2229017, 25178, 28781, 4209402, 6882790, 7437054.
- GSSG + H+ + NADH → 2 GSH + NAD+ in the cytosol. HMR_3868 (EC 1.8.1.7), encoded by Gsr [MGP_CAROLIEiJ_G0030967]. PMID 10781871, 12821209, 237878, 31912, 4380255, 8981046, 9621574.
- GSH + H2O → cys-gly + glutamate in the cytosol. HMR_4175 (EC 2.3.2.2, 3.4.11.4), encoded by Ggt1 [MGP_CAROLIEiJ_G0015443] or Ggt5 [MGP_CAROLIEiJ_G0015444] or Ggt6 [MGP_CAROLIEiJ_G0016673] or Ggt7 [MGP_CAROLIEiJ_G0024529]. PMID 1968061, 3511062.
- cys-gly + H2O → cysteine + glycine in the cytosol. HMR_4328 (EC 3.4.11.1, 3.4.11.2), encoded by Npepps [MGP_CAROLIEiJ_G0017051] or Lap3 [MGP_CAROLIEiJ_G0027203] or Anpep [MGP_CAROLIEiJ_G0029889]. PMID 16189153, 9751082.
- ATP + cysteine + glutamate → ADP + gamma-glutamyl-cysteine + H+ + Pi in the cytosol. HMR_4324 (EC 6.3.2.2), encoded by Gclm [MGP_CAROLIEiJ_G0025592] and Gclc [MGP_CAROLIEiJ_G0032456]. PMID 10218110, 10978506.
- ATP + gamma-glutamyl-cysteine + glycine → ADP + GSH + H+ + Pi in the cytosol. HMR_4326 (EC 6.3.2.3), encoded by Gss [MGP_CAROLIEiJ_G0024531]. PMID 10978506, 11080313, 2888673.
- alanine [cytosol] + GSH [cytosol] → (5-L-glutamyl)-L-amino acid [extracellular] + cys-gly [extracellular]. HMR_8769 (EC 2.3.2.2), encoded by Ggt1 [MGP_CAROLIEiJ_G0015443] or Ggt5 [MGP_CAROLIEiJ_G0015444] or Ggt6 [MGP_CAROLIEiJ_G0016673] or Ggt7 [MGP_CAROLIEiJ_G0024529].
- (5-L-glutamyl)-L-amino acid [extracellular] → 5-oxoproline [cytosol] + alanine [cytosol]. HMR_8770 (EC 2.3.2.4), encoded by Ggact [MGP_CAROLIEiJ_G0019619] or Ggct [MGP_CAROLIEiJ_G0028409].
- 5-oxoproline + ATP + 2 H2O → ADP + glutamate + H+ + Pi in the cytosol. HMR_3889 (EC 3.5.2.9), encoded by Oplah [MGP_CAROLIEiJ_G0019918]. PMID 10078874, 9516961.
- cys-gly + H2O → cysteine + glycine in the extracellular. HMR_4329 (EC 3.4.11.1, 3.4.11.2), encoded by Npepps [MGP_CAROLIEiJ_G0017051] or Lap3 [MGP_CAROLIEiJ_G0027203] or Anpep [MGP_CAROLIEiJ_G0029889]. PMID 16189153, 9751082.
- gamma-glutamyl-cysteine → 5-oxoproline + cysteine in the cytosol. HMR_4708 (EC 2.3.2.4), encoded by Ggact [MGP_CAROLIEiJ_G0019619] or Ggct [MGP_CAROLIEiJ_G0028409]. PMID 6137189.
- 2 GSH + H2O2 → GSSG + 2 H2O in the extracellular. HMR_4120 (EC 1.11.1.9, 1.11.1.15), encoded by Prdx6 [MGP_CAROLIEiJ_G0014763] or MGP_CAROLIEiJ_G0015562 or Gpx3 [MGP_CAROLIEiJ_G0016363] or Gpx2 [MGP_CAROLIEiJ_G0017872] or Gpx6 [MGP_CAROLIEiJ_G0018266] or Gpx8 [MGP_CAROLIEiJ_G0018902] or Prdx5 [MGP_CAROLIEiJ_G0022614] or Prdx3 [MGP_CAROLIEiJ_G0023124] or MGP_CAROLIEiJ_G0023704 or Gpx7 [MGP_CAROLIEiJ_G0026267] or Prdx1 [MGP_CAROLIEiJ_G0026338] or Prdx2 [MGP_CAROLIEiJ_G0031320] or Gpx1 [MGP_CAROLIEiJ_G0032684]. PMID 12427732, 2229017, 25178, 28781, 4209402, 6882790, 7437054.
- GSH + H2O → cys-gly + glutamate in the extracellular. HMR_4176 (EC 2.3.2.2, 3.4.11.4), encoded by Ggt1 [MGP_CAROLIEiJ_G0015443] or Ggt5 [MGP_CAROLIEiJ_G0015444] or Ggt6 [MGP_CAROLIEiJ_G0016673] or Ggt7 [MGP_CAROLIEiJ_G0024529]. PMID 1968061, 3511062.
- GSSG + H+ + NADH → 2 GSH + NAD+ in the mitochondria. HMR_3869 (EC 1.8.1.7), encoded by Gsr [MGP_CAROLIEiJ_G0030967]. PMID 10781871, 12821209, 237878, 31912, 4380255, 8981046, 9621574.
- 2 GSH + H2O2 → GSSG + 2 H2O in the mitochondria. HMR_4121 (EC 1.11.1.9, 1.11.1.15), encoded by Prdx6 [MGP_CAROLIEiJ_G0014763] or MGP_CAROLIEiJ_G0015562 or Gpx3 [MGP_CAROLIEiJ_G0016363] or Gpx2 [MGP_CAROLIEiJ_G0017872] or Gpx6 [MGP_CAROLIEiJ_G0018266] or Gpx8 [MGP_CAROLIEiJ_G0018902] or Prdx5 [MGP_CAROLIEiJ_G0022614] or Prdx3 [MGP_CAROLIEiJ_G0023124] or MGP_CAROLIEiJ_G0023704 or Gpx7 [MGP_CAROLIEiJ_G0026267] or Prdx1 [MGP_CAROLIEiJ_G0026338] or Prdx2 [MGP_CAROLIEiJ_G0031320] or Gpx1 [MGP_CAROLIEiJ_G0032684]. PMID 12427732, 2229017, 25178, 28781, 4209402, 6882790, 7437054.

Subsystem: Glutathione metabolism